A KEGG organism pathway
Organism: Pseudosulfitobacter pseudonitzschiae (Prokaryotes > Bacteria > Alphaproteobacteria > Pseudosulfitobacter)
Derived from the reference map by orthology, which does not show that the pathway is active here.

## Reaction sequence 1
1. Pyruvate => (S)-2-Acetolactate. (S)-2-Acetolactate + CO2 <=> 2 Pyruvate (R00226, EC 2.2.1.6). Catalysed by acetolactate synthase I/II/III large subunit: budB (SULPSESMR1_00449), ilvI (SULPSESMR1_01244), ilvG (SULPSESMR1_03852), ilvI (SULPSESMR1_03948), ilvX (SULPSESMR1_04462); acetolactate synthase I/III small subunit: ilvH (SULPSESMR1_01243).
2. (S)-2-Acetolactate <=> 3-Hydroxy-3-methyl-2-oxobutanoic acid (R05071, EC 1.1.1.86). Catalysed by ketol-acid reductoisomerase: ilvC (SULPSESMR1_00864).
3. 3-Hydroxy-3-methyl-2-oxobutanoic acid <=> (R)-2,3-Dihydroxy-3-methylbutanoate. (R)-2,3-Dihydroxy-3-methylbutanoate + NADP+ <=> 3-Hydroxy-3-methyl-2-oxobutanoic acid + NADPH + H+ (R04440, EC 1.1.1.86). Catalysed by ketol-acid reductoisomerase: ilvC.
* Alternative to steps 2-3: (S)-2-Acetolactate => (R)-2,3-Dihydroxy-3-methylbutanoate. (R)-2,3-Dihydroxy-3-methylbutanoate + NADP+ <=> (S)-2-Acetolactate + NADPH + H+ (R04439, EC 1.1.1.86). Catalysed by ketol-acid reductoisomerase: ilvC.
4. (R)-2,3-Dihydroxy-3-methylbutanoate => 3-Methyl-2-oxobutanoic acid. (R)-2,3-Dihydroxy-3-methylbutanoate <=> 3-Methyl-2-oxobutanoic acid + H2O (R04441, EC 4.2.1.9). Catalysed by dihydroxy-acid dehydratase: ilvD (SULPSESMR1_03322).
5. 3-Methyl-2-oxobutanoic acid => L-Valine. L-Valine + 2-Oxoglutarate <=> 3-Methyl-2-oxobutanoic acid + L-Glutamate (R01214, EC 2.6.1.42). Catalysed by branched-chain amino acid aminotransferase: ilvE (SULPSESMR1_00425), ilvE (SULPSESMR1_01334), ilvE (SULPSESMR1_03026).
6. New starting compound: 2-Oxobutanoate => (S)-2-Aceto-2-hydroxybutanoate. Pyruvate + 2-Oxobutanoate <=> (S)-2-Aceto-2-hydroxybutanoate + CO2 (R08648, EC 2.2.1.6). Catalysed by acetolactate synthase I/II/III large subunit: budB, ilvI, ilvG, ilvX; acetolactate synthase I/III small subunit: ilvH.
7. (S)-2-Aceto-2-hydroxybutanoate <=> (R)-3-Hydroxy-3-methyl-2-oxopentanoate (R05069, EC 1.1.1.86). Catalysed by ketol-acid reductoisomerase: ilvC.
8. (R)-3-Hydroxy-3-methyl-2-oxopentanoate <=> (R)-2,3-Dihydroxy-3-methylpentanoate. (R)-2,3-Dihydroxy-3-methylpentanoate + NADP+ <=> (R)-3-Hydroxy-3-methyl-2-oxopentanoate + NADPH + H+ (R05068, EC 1.1.1.86). Catalysed by ketol-acid reductoisomerase: ilvC.
9. (R)-2,3-Dihydroxy-3-methylpentanoate => (S)-3-Methyl-2-oxopentanoic acid. (R)-2,3-Dihydroxy-3-methylpentanoate <=> (S)-3-Methyl-2-oxopentanoic acid + H2O (R05070, EC 4.2.1.9). Catalysed by dihydroxy-acid dehydratase: ilvD.
10. (S)-3-Methyl-2-oxopentanoic acid => L-Isoleucine. L-Isoleucine + 2-Oxoglutarate <=> (S)-3-Methyl-2-oxopentanoic acid + L-Glutamate (R02199, EC 2.6.1.42). Catalysed by branched-chain amino acid aminotransferase: ilvE.

## Reaction sequence 2
1. 3-Methyl-2-oxobutanoic acid + Acetyl-CoA => alpha-Isopropylmalate. alpha-Isopropylmalate + CoA <=> Acetyl-CoA + 3-Methyl-2-oxobutanoic acid + H2O (R01213, EC 2.3.3.13). Catalysed by 2-isopropylmalate synthase: leuA (SULPSESMR1_00076), cimA (SULPSESMR1_01750).
2. alpha-Isopropylmalate <=> (2R,3S)-3-Isopropylmalate. alpha-Isopropylmalate <=> 2-Isopropylmaleate + H2O (R03968, EC 4.2.1.33). Catalysed by 3-isopropylmalate/(R)-2-methylmalate dehydratase large subunit: leuC (SULPSESMR1_03403); 3-isopropylmalate/(R)-2-methylmalate dehydratase small subunit: leuD1 (SULPSESMR1_03401). Then: (2R,3S)-3-Isopropylmalate <=> 2-Isopropylmaleate + H2O (R04001, EC 4.2.1.33). Catalysed by 3-isopropylmalate/(R)-2-methylmalate dehydratase large subunit: leuC; 3-isopropylmalate/(R)-2-methylmalate dehydratase small subunit: leuD1.
3. (2R,3S)-3-Isopropylmalate => 4-Methyl-2-oxopentanoate. (2R,3S)-3-Isopropylmalate + NAD+ <=> (2S)-2-Isopropyl-3-oxosuccinate + NADH + H+ (R04426, EC 1.1.1.85). Catalysed by 3-isopropylmalate dehydrogenase: leuB (SULPSESMR1_03397). Then: 4-Methyl-2-oxopentanoate + CO2 <=> (2S)-2-Isopropyl-3-oxosuccinate (R01652). Non-enzymatic.

## Reaction sequence 3 (genes listed for only part of it)
1. Pyruvate => (R)-2-Methylmalate. Reaction R07399. No gene is listed for this step.
2. (R)-2-Methylmalate => 2-Methylmaleate. (R)-2-Methylmalate <=> 2-Methylmaleate + H2O (R03896, EC 4.2.1.35). Catalysed by 3-isopropylmalate/(R)-2-methylmalate dehydratase large subunit: leuC; 3-isopropylmalate/(R)-2-methylmalate dehydratase small subunit: leuD1.
3. 2-Methylmaleate => D-erythro-3-Methylmalate. 2-Methylmaleate + H2O <=> D-erythro-3-Methylmalate (R03898, EC 4.2.1.35). Catalysed by 3-isopropylmalate/(R)-2-methylmalate dehydratase large subunit: leuC; 3-isopropylmalate/(R)-2-methylmalate dehydratase small subunit: leuD1.
4. D-erythro-3-Methylmalate => 2-Oxobutanoate. 2-Oxobutanoate + CO2 + NADH + H+ <=> D-erythro-3-Methylmalate + NAD+ (R00994, EC 1.1.1.85). Catalysed by 3-isopropylmalate dehydrogenase: leuB.

## Further reactions
* L-Threonine => 2-Oxobutanoate. L-Threonine <=> 2-Oxobutanoate + Ammonia (R00996, EC 4.3.1.19). Catalysed by threonine dehydratase: tdcB (SULPSESMR1_02313), ilvA (SULPSESMR1_03170).
* L-Leucine <=> 4-Methyl-2-oxopentanoate. L-Leucine + 2-Oxoglutarate <=> 4-Methyl-2-oxopentanoate + L-Glutamate (R01090, EC 2.6.1.42). Catalysed by branched-chain amino acid aminotransferase: ilvE.

## Other genes on the map
* psdht (SULPSESMR1_04892): phenylserine dehydratase [K28180; EC 4.2.1.184]

Name of this pathway: Valine, leucine and isoleucine biosynthesis - Pseudosulfitobacter pseudonitzschiae
KEGG pathway spse00290
Class: Metabolism > Amino acid metabolism

## Modules complete in this genome
* Valine/isoleucine biosynthesis, pyruvate => valine / 2-oxobutanoate => isoleucine (M00019)
* Isoleucine biosynthesis, threonine => 2-oxobutanoate => isoleucine (M00570)
* Leucine biosynthesis, 2-oxoisovalerate => 2-oxoisocaproate (M00432)
